O-Antigen nucleotide sugar biosynthesis - Sphingomonas alpina
KEGG pathway spap00541
Organism: Sphingomonas alpina (Prokaryotes > Bacteria > Alphaproteobacteria > Sphingomonas)
The steps and any description are KEGG's general ones. This genome's genes are matched to them by orthology.
Class: Metabolism > Glycan biosynthesis and metabolism

UDP-ManNAcA biosynthesis, UDP-GlcNAc => UDP-ManNAcA (module M01014, complete in this genome):
1) UDP-N-acetyl-alpha-D-glucosamine <=> UDP-N-acetyl-D-mannosamine (R00420, EC 5.1.3.14). Catalysed by UDP-N-acetylglucosamine 2-epimerase (non-hydrolysing): wecB (H3Z74_12605).
2) UDP-N-acetyl-D-mannosamine => UDP-N-acetyl-D-mannosaminouronate. UDP-N-acetyl-D-mannosamine + 2 NAD+ + H2O <=> UDP-N-acetyl-D-mannosaminouronate + 2 NADH + 2 H+ (R03317, EC 1.1.1.336). Catalysed by UDP-N-acetyl-D-mannosaminuronic acid dehydrogenase: wecC (H3Z74_12615).

dTDP-L-Rha biosynthesis, Glc-1P => dTDP-L-Rha (module M00793, partly present):
1) D-Glucose 1-phosphate => dTDP-glucose. dTTP + D-Glucose 1-phosphate <=> Diphosphate + dTDP-glucose (R02328, EC 2.7.7.24). Catalysed by glucose-1-phosphate thymidylyltransferase: rfbA (H3Z74_12785).
2) dTDP-glucose => dTDP-4-oxo-6-deoxy-D-glucose. dTDP-glucose <=> dTDP-4-oxo-6-deoxy-D-glucose + H2O (R06513, EC 4.2.1.46). Catalysed by dTDP-glucose 4,6-dehydratase: rfbB (H3Z74_12780).
3) dTDP-4-oxo-6-deoxy-D-glucose => dTDP-4-dehydro-beta-L-rhamnose. Reaction R06514. No gene is listed for this step.
4) dTDP-4-dehydro-beta-L-rhamnose => dTDP-L-rhamnose. Reaction R02777. No gene is listed for this step.

Further reactions:
- UDP-glucose => UDP-glucuronate. UDP-glucose + H2O + 2 NAD+ <=> UDP-glucuronate + 2 NADH + 2 H+ (R00286, EC 1.1.1.22). Catalysed by UDPglucose 6-dehydrogenase: H3Z74_00190.
- GDP-mannose => GDP-4-dehydro-6-deoxy-D-mannose. GDP-mannose <=> GDP-4-dehydro-6-deoxy-D-mannose + H2O (R00888, EC 4.2.1.47). Catalysed by GDPmannose 4,6-dehydratase: gmd (H3Z74_12625), H3Z74_12655.
- D-Mannose 1-phosphate <=> GDP-mannose. GTP + D-Mannose 1-phosphate <=> Diphosphate + GDP-mannose (R00885, EC 2.7.7.13). Catalysed by mannose-1-phosphate guanylyltransferase: H3Z74_02190.
- D-Glucose 1-phosphate <=> UDP-glucose. UTP + D-Glucose 1-phosphate <=> Diphosphate + UDP-glucose (R00289, EC 2.7.7.9). Catalysed by UTP--glucose-1-phosphate uridylyltransferase: galU (H3Z74_12790).
- N-Acetyl-alpha-D-glucosamine 1-phosphate => UDP-N-acetyl-alpha-D-glucosamine. UTP + N-Acetyl-alpha-D-glucosamine 1-phosphate <=> Diphosphate + UDP-N-acetyl-alpha-D-glucosamine (R00416, EC 2.7.7.23). Catalysed by bifunctional UDP-N-acetylglucosamine pyrophosphorylase / glucosamine-1-phosphate N-acetyltransferase: glmU (H3Z74_04015).

Modules complete in this genome:
- UDP-ManNAcA biosynthesis, UDP-GlcNAc => UDP-ManNAcA (M01014)
